L-alanine degradation via transaminase pathway in Zosterops borbonicus

Class: Amino-acid degradation. Proteins placed by automatic annotation (unreviewed entries).

Sub-pathway: pyruvate from L-alanine
Step 1 of 1: alanine transaminase (EC 2.6.1.2). Genes: HGM15179_019269 (A0A8K1D921), HGM15179_019271 (A0A8K1D9N7), HGM15179_019270 (A0A8K1DBI3), HGM15179_001769 (A0A8K1LTC5)
  L-alanine + 2-oxoglutarate = pyruvate + L-glutamate [RHEA:19453]
